A KEGG organism pathway
Organism: Frieseomelitta varia (Eukaryotes > Animals > Insects > Hymenoptera)
Genes are placed on KEGG's reference pathway by orthology. The organism may not use every step.

[Reaction sequence 1]
1. L-Tyrosine <=> 3-(4-Hydroxyphenyl)pyruvate. L-Tyrosine + 2-Oxoglutarate <=> 3-(4-Hydroxyphenyl)pyruvate + L-Glutamate (R00734, EC 2.6.1.1, 2.6.1.5). Catalysed by tyrosine aminotransferase: 122535749; aspartate aminotransferase, cytoplasmic: Got1 (122527730); aspartate aminotransferase, mitochondrial: Got2 (122529690).
2. 3-(4-Hydroxyphenyl)pyruvate => Homogentisate. 3-(4-Hydroxyphenyl)pyruvate + Oxygen <=> Homogentisate + CO2 (R02521, EC 1.13.11.27). Catalysed by 4-hydroxyphenylpyruvate dioxygenase: Hpd (122528036).
3. Homogentisate => 4-Maleylacetoacetate. Homogentisate + Oxygen <=> 4-Maleylacetoacetate (R02519, EC 1.13.11.5). Catalysed by homogentisate 1,2-dioxygenase: hgo (122535609).
4. 4-Maleylacetoacetate <=> 4-Fumarylacetoacetate (R03181, EC 5.2.1.2). Catalysed by maleylacetoacetate isomerase: 122537270.
5. 4-Fumarylacetoacetate => Acetoacetate + Fumarate. Acetoacetate + Fumarate <=> 4-Fumarylacetoacetate + H2O (R01364, EC 3.7.1.2). Catalysed by fumarylacetoacetase: Faa (122531149).

[Reaction sequence 2 (genes listed for only part of it)]
1. L-Tyrosine => 3,4-Dihydroxy-L-phenylalanine. Tetrahydrobiopterin + L-Tyrosine + Oxygen <=> 3,4-Dihydroxy-L-phenylalanine + Dihydrobiopterin + H2O (R01815, EC 1.14.16.2). Catalysed by tyrosine 3-monooxygenase: ple (122536943).
2. 3,4-Dihydroxy-L-phenylalanine => Dopamine. 3,4-Dihydroxy-L-phenylalanine <=> Dopamine + CO2 (R02080, EC 4.1.1.28). Catalysed by aromatic-L-amino-acid/L-tryptophan decarboxylase: Ddc (122530689).
3. Dopamine => L-Noradrenaline. Dopamine + 2 Ascorbate + Oxygen <=> L-Noradrenaline + 2 Monodehydroascorbate + H2O (R02535, EC 1.14.17.1). Catalysed by dopamine beta-monooxygenase: Tbh (122532975).
4. L-Noradrenaline => L-Adrenaline. Reaction R02533. No gene is listed for this step.

[Further reactions]
* 3,4-Dihydroxy-L-phenylalanine => 3,4-Dihydroxyphenylacetaldehyde. 3,4-Dihydroxy-L-phenylalanine + Oxygen + H2O <=> 3,4-Dihydroxyphenylacetaldehyde + CO2 + Ammonia + Hydrogen peroxide (R11916, EC 4.1.1.107). Catalysed by 3,4-dihydroxyphenylacetaldehyde synthase: 122530682.
* 3,4-Dihydroxyphenylacetaldehyde => 3,4-Dihydroxyphenylacetate. 3,4-Dihydroxyphenylacetaldehyde + NAD+ + H2O <=> 3,4-Dihydroxyphenylacetate + NADH + H+ (R03300, EC 1.2.1.5). Catalysed by aldehyde dehydrogenase (NAD(P)+): Aldh-III (122536627).
* 3,4-Dihydroxyphenylacetaldehyde => 3,4-Dihydroxyphenylacetate. 3,4-Dihydroxyphenylacetaldehyde + NADP+ + H2O <=> 3,4-Dihydroxyphenylacetate + NADPH + H+ (R03302, EC 1.2.1.5). Catalysed by aldehyde dehydrogenase (NAD(P)+): Aldh-III.
* L-Tyrosine => Tyramine. L-Tyrosine <=> Tyramine + CO2 (R00736, EC 4.1.1.28). Catalysed by aromatic-L-amino-acid/L-tryptophan decarboxylase: Ddc.
* 4-Hydroxyphenylacetaldehyde <=> 4-Hydroxyphenylacetate. 4-Hydroxyphenylacetaldehyde + NAD+ + H2O <=> 4-Hydroxyphenylacetate + NADH + H+ (R02695, EC 1.2.1.5). Catalysed by aldehyde dehydrogenase (NAD(P)+): Aldh-III.
* 4-Hydroxyphenylacetaldehyde <=> 4-Hydroxyphenylacetate. 4-Hydroxyphenylacetaldehyde + NADP+ + H2O <=> 4-Hydroxyphenylacetate + NADPH + H+ (R02697, EC 1.2.1.5). Catalysed by aldehyde dehydrogenase (NAD(P)+): Aldh-III.
* 3-Methoxy-4-hydroxyphenylacetaldehyde => Homovanillate. 3-Methoxy-4-hydroxyphenylacetaldehyde + NAD+ + H2O <=> Homovanillate + NADH + H+ (R04888, EC 1.2.1.5). Catalysed by aldehyde dehydrogenase (NAD(P)+): Aldh-III.
* 3-Methoxy-4-hydroxyphenylacetaldehyde => Homovanillate. 3-Methoxy-4-hydroxyphenylacetaldehyde + NADP+ + H2O <=> Homovanillate + NADPH + H+ (R04889, EC 1.2.1.5). Catalysed by aldehyde dehydrogenase (NAD(P)+): Aldh-III.
* 3,4-Dihydroxymandelaldehyde <=> 3,4-Dihydroxymandelate. 3,4-Dihydroxymandelaldehyde + NAD+ + H2O <=> 3,4-Dihydroxymandelate + NADH + H+ (R04882, EC 1.2.1.5). Catalysed by aldehyde dehydrogenase (NAD(P)+): Aldh-III.
* 3,4-Dihydroxymandelaldehyde <=> 3,4-Dihydroxymandelate. 3,4-Dihydroxymandelaldehyde + NADP+ + H2O <=> 3,4-Dihydroxymandelate + NADPH + H+ (R04883, EC 1.2.1.5). Catalysed by aldehyde dehydrogenase (NAD(P)+): Aldh-III.
* 3-Methoxy-4-hydroxyphenylglycolaldehyde => 3-Methoxy-4-hydroxymandelate. 3-Methoxy-4-hydroxyphenylglycolaldehyde + NAD+ + H2O <=> 3-Methoxy-4-hydroxymandelate + NADH + H+ (R04891, EC 1.2.1.5). Catalysed by aldehyde dehydrogenase (NAD(P)+): Aldh-III.
* 3-Methoxy-4-hydroxyphenylglycolaldehyde => 3-Methoxy-4-hydroxymandelate. 3-Methoxy-4-hydroxyphenylglycolaldehyde + NADP+ + H2O <=> 3-Methoxy-4-hydroxymandelate + NADPH + H+ (R04892, EC 1.2.1.5). Catalysed by aldehyde dehydrogenase (NAD(P)+): Aldh-III.
* 3,4-Dihydroxyphenylethyleneglycol <=> 3,4-Dihydroxymandelaldehyde. 3,4-Dihydroxyphenylethyleneglycol + NAD+ <=> 3,4-Dihydroxymandelaldehyde + NADH + H+ (R04880, EC 1.1.1.1). Catalysed by S-(hydroxymethyl)glutathione dehydrogenase / alcohol dehydrogenase: Fdh (122527583).

[Other genes on the map]
* 122536462: tyrosine decarboxylase-like [K22329; EC 4.1.1.25]
* 122536463: aromatic-L-amino-acid decarboxylase-like [K22329; EC 4.1.1.25]

This pathway is Tyrosine metabolism - Frieseomelitta varia.
KEGG pathway fvi00350
Class: Metabolism > Amino acid metabolism

[Modules complete in this genome]
* Tyrosine degradation, tyrosine => homogentisate (M00044)
